Pathway: beta-Lactam resistance - Actinotignum timonense
KEGG pathway atim01501
Organism: Actinotignum timonense (Prokaryotes > Bacteria > Actinomycetota > Actinotignum)
Genes are placed on KEGG's reference pathway by orthology. The organism may not use every step.
Class: Human Diseases > Drug resistance: antimicrobial

[Interactions and regulation (reference wiring, genes placed by orthology)]
beta-Lactam antibiotics inhibits CYJ17_0005795 [ftsI].
beta-Lactam antibiotics indirectly activates CYJ17_0005325 [oppD].

[Genes]
CYJ17_0005325: ABC transporter ATP-binding protein [K15583]
CYJ17_0005795: penicillin-binding protein 2 [K03587; EC 3.4.16.4]
